Nitrogen metabolism in Arsenicibacter rosenii SM 1
Subsystem of EMBL GEMs Arsenicibacter rosenii SM 1, a genome-scale metabolic model of Arsenicibacter rosenii SM 1. It holds 8 reactions and 6 genes.
The model file names no subsystems; reactions are grouped by the subsystem or pathway that their identifiers have in BiGG, VMH, KEGG or MetaCyc, so a group may be only a fragment of its pathway.

1. Agmatine deaminase (AGMDA), EC 3.5.3.12
   Agmatine + H2O -> H+ + Ammonium + N-Carbamoylputrescine  (cytosol)
   Genes: WP_071505561.1

2. N-carbamoylputrescine amidohydrolase (CBPAH)
   2 H+ + 2 H2O + N-Carbamoylputrescine -> Bicarbonate + Ammonium + Putrescine  (cytosol)
   Genes: WP_071501412.1

3. GLYCL 2 (GLYCL_2), EC 2.1.2.10
   CO2 + 5,10-Methylenetetrahydrofolate + Nicotinamide adenine dinucleotide - reduced + Ammonium -> Glycine + Nicotinamide adenine dinucleotide + 5,6,7,8-Tetrahydrofolate  (cytosol)
   Genes: WP_071503260.1

4. Carboxylic acid dissociation (H2CO3D)
   CO2 + H2O <-> Carbonic acid  (cytosol)
   Genes: WP_071505589.1

5. Nitric oxide dioxygenase (NODOy), EC 1.14.12.17
   Nicotinamide adenine dinucleotide phosphate - reduced + 2 Nitric oxide + 2 O2 -> H+ + Nicotinamide adenine dinucleotide phosphate + 2 Nitrate  (cytosol)
   Genes: WP_071504131.1

6. Ferredoxin-nitrate reductase (NAR_syn), EC 1.7.7.2
   2 H+ + Nitrate + 2 Reduced ferredoxin -> H2O + Nitrite + 2 Oxidized ferredoxin  (cytosol)
   Genes: WP_071501248.1

7. Nitrite Reductase (Ubiquinole-8, periplasm) (NTRIR3pp)
   3 Ubiquinol-8 [cytosol] + 2 H+ [periplasm] + Nitrite [periplasm] -> 3 Ubiquinone-8 [cytosol] + 2 H2O [periplasm] + Ammonium [periplasm]

8. Nitrite Reductase (Menaquinole-8, periplasm) (NTRIR4pp)
   3 Menaquinol 8 [cytosol] + 2 H+ [periplasm] + Nitrite [periplasm] -> 3 Menaquinone 8 [cytosol] + 2 H2O [periplasm] + Ammonium [periplasm]